Organism: Methylophaga sulfidovorans. Proteins placed by automatic annotation (unreviewed entries).

Member: ethanolamine ammonia-lyase (EC 4.3.1.7). Genes: eutC (SAMN04488079_10718, A0A1I3XWN0), eutB (SAMN04488079_10717, A0A1I3XXC3)
  ethanolamine = acetaldehyde + NH4(+) [RHEA:15313]

Pathway: ethanolamine degradation (amine and polyamine degradation) in Methylophaga sulfidovorans.
